Organism: Candidatus Accumulibacter similis, genome GCA_013347225.1 (Betaproteobacteria); 2 of 17 orthologous groups of one pathway present.

- Ycf3, Photosystem I assembly protein Ycf3, contains TPR repeats (COG5713): HT579_10865 (QKS29362.1, 892 aa)
- Ycf37, Photosystem I assembly protein Ycf37, contains TPR repeats (COG5714): HT579_18640 (QKS30757.1, 314 aa), HT579_18700 (QKS30769.1, 183 aa)
Not found in this genome: PsaA (COG5701), PsaB (COG5702), PsaC (COG5703), PsaD (COG5704), PsaE (COG5705), PsaF (COG5706), PsaI (COG5707), PsaJ (COG5708), PsaK (COG5709), PsaL (COG5710), PsaM (COG5711), Ycf4 (COG5712), Ycf33 (COG5715), LHCA5 (COG5743), PsaX (COG5745)

Pathway or system: Photosystem I.
